# Valine, leucine and isoleucine degradation - Halothermothrix orenii
KEGG pathway hor00280
Organism: Halothermothrix orenii (Prokaryotes > Bacteria > Clostridia > Halothermothrix)
Projected from a reference pathway through KEGG orthologs, so not all of it need apply to this organism.
Class: Metabolism > Amino acid metabolism

Reactions:
- L-Leucine <=> 4-Methyl-2-oxopentanoate. L-Leucine + 2-Oxoglutarate <=> 4-Methyl-2-oxopentanoate + L-Glutamate (R01090, EC 2.6.1.42). Catalysed by branched-chain amino acid aminotransferase: Hore_10810.
- Enzyme N6-(dihydrolipoyl)lysine => Enzyme N6-(lipoyl)lysine. Enzyme N6-(dihydrolipoyl)lysine + NAD+ <=> Enzyme N6-(lipoyl)lysine + NADH + H+ (R07618, EC 1.8.1.4). Catalysed by dihydrolipoyl dehydrogenase: Hore_21030.
- L-Leucine <=> 4-Methyl-2-oxopentanoate. L-Leucine + H2O + NAD+ <=> 4-Methyl-2-oxopentanoate + Ammonia + NADH + H+ (R01088, EC 1.4.1.9). Catalysed by leucine dehydrogenase: Hore_06730, Hore_06750.
- L-Valine <=> 3-Methyl-2-oxobutanoic acid. L-Valine + 2-Oxoglutarate <=> 3-Methyl-2-oxobutanoic acid + L-Glutamate (R01214, EC 2.6.1.42). Catalysed by branched-chain amino acid aminotransferase: Hore_10810.
- L-Valine <=> 3-Methyl-2-oxobutanoic acid. L-Valine + H2O + NAD+ <=> 3-Methyl-2-oxobutanoic acid + Ammonia + NADH + H+ (R01434, EC 1.4.1.9). Catalysed by leucine dehydrogenase: Hore_06730, Hore_06750.
- L-Isoleucine <=> (S)-3-Methyl-2-oxopentanoic acid. L-Isoleucine + 2-Oxoglutarate <=> (S)-3-Methyl-2-oxopentanoic acid + L-Glutamate (R02199, EC 2.6.1.42). Catalysed by branched-chain amino acid aminotransferase: Hore_10810.
- L-3-Aminoisobutanoate <=> (S)-Methylmalonate semialdehyde. L-3-Aminoisobutanoate + 2-Oxoglutarate <=> (S)-Methylmalonate semialdehyde + L-Glutamate (R04188, EC 2.6.1.22). Catalysed by 4-aminobutyrate aminotransferase / (S)-3-amino-2-methylpropionate transaminase / 5-aminovalerate transaminase: Hore_14780.
